# Photosynthesis > photophosphorylation > photosystem II > photosynthetic acclimation > thylakoid grana stacking

Organism: Daucus carota
Source: MapMan bin assignment (PLAZA 5.0)

Photosynthesis > photophosphorylation > photosystem II > photosynthetic acclimation > thylakoid grana stacking > regulatory factor (RIQ) (2):
- DCAR_015995
- DCAR_011565

Photosynthesis > photophosphorylation > photosystem II > photosynthetic acclimation > thylakoid grana stacking > regulatory factor (CURT) (4):
- DCAR_002975
- DCAR_025237
- DCAR_008646
- DCAR_006959

Identifier: 1.1.1.5.4
Parent bin: Photosynthesis > photophosphorylation > photosystem II > photosynthetic acclimation
Child terms with annotated genes: Photosynthesis > photophosphorylation > photosystem II > photosynthetic acclimation > thylakoid grana stacking > regulatory factor (RIQ) (2); Photosynthesis > photophosphorylation > photosystem II > photosynthetic acclimation > thylakoid grana stacking > regulatory factor (CURT) (4)
